Bifidobacterium adolescentis ZJ2

Carbohydrate-active enzymes of this genome, by CAZy family (locus or protein name [GenBank protein]).
Taxonomy ID: 1680
Lineage: cellular organisms; Bacteria; Bacillati; Actinomycetota; Actinomycetes; Bifidobacteriales; Bifidobacteriaceae; Bifidobacterium
Glycoside Hydrolases (GH) in 57 proteins; GlycosylTransferases (GT) in 27 proteins; Carbohydrate Esterases (CE) in 1 proteins; Carbohydrate-Binding Modules (CBM) in 20 proteins

GH2
  F3K97_10040 [QHB63519.1]
  F3K97_09750 [QHB63469.1]
GH3
  F3K97_08375 [QHB63250.1]
  F3K97_10115 [QHB63533.1]
  F3K97_10200 [QHB63543.1]
  F3K97_03605 [QHB62429.1]
  F3K97_08345 [QHB63245.1]
GH5
  F3K97_08385 [QHB63252.1]
  F3K97_08395 [QHB63254.1]
GH8
  F3K97_01655 [QHB62095.1]
GH13
  F3K97_09345 [QHB63399.1]
  F3K97_03965 [QHB62493.1]
  F3K97_09980 [QHB63507.1]
  F3K97_00360 [QHB61870.1]
  F3K97_02475 [QHB62236.1]
  F3K97_09905 [QHB63495.1]
  F3K97_09895 [QHB63493.1]
GH13+CBM26+CBM25+CBM25
  F3K97_09080 [QHB63355.1]
GH13+CBM26+CBM26+CBM25+CBM25
  F3K97_09000 [QHB63346.1]
GH13+CBM41
  F3K97_08820 [QHB63319.1]
GH13+CBM41+CBM41+GH13
  F3K97_03970 (PulA) [QHB62494.1]
GH13+CBM74+CBM26+CBM25+CBM25
  F3K97_09085 [QHB63356.1]
GH25+CBM13+CBM13+CBM13
  F3K97_09625 [QHB63451.1]
GH30
  F3K97_08410 [QHB63257.1]
GH31
  F3K97_10125 [QHB63535.1]
GH32
  F3K97_08150 [QHB63211.1]
  F3K97_08740 [QHB63305.1]
GH36
  F3K97_09720 [QHB63464.1]
  F3K97_10005 [QHB63512.1]
GH42
  F3K97_02375 (fragment) [QHB63595.1]
  F3K97_09135 [QHB63364.1]
  F3K97_08425 [QHB63260.1]
  F3K97_02380 (fragment) [QHB63594.1]
GH43
  F3K97_02300 [QHB62209.1]
  F3K97_00800 [QHB61947.1]
  F3K97_00660 (fragment) [QHB63569.1]
  F3K97_00790 [QHB61945.1]
  F3K97_00825 [QHB61951.1]
  F3K97_09715 [QHB63463.1]
GH43+CBM91
  F3K97_02325 [QHB62214.1]
  F3K97_01645 [QHB62093.1]
  F3K97_08390 [QHB63253.1]
  F3K97_01660 [QHB62096.1]
GH51
  F3K97_09705 [QHB63727.1]
GH77
  F3K97_01700 (MalQ) [QHB62101.1]
  F3K97_09900 (MalQ) [QHB63494.1]
GH94
  F3K97_02405 [QHB62224.1]
GH120
  F3K97_01650 [QHB62094.1]
GH121
  F3K97_00655 [QHB61921.1]
GH127
  F3K97_00650 [QHB61920.1]
  F3K97_09725 [QHB63465.1]
GH172
  F3K97_10055 [QHB63522.1]
GHnc
  F3K97_08870 (fragment) [QHB63327.1]
GT2
  F3K97_02215 [QHB62194.1]
  F3K97_09620 [QHB63450.1]
  F3K97_00570 [QHB61906.1]
  F3K97_09595 [QHB63445.1]
  F3K97_09600 [QHB63446.1]
  F3K97_06755 [QHB62979.1]
  F3K97_09055 [QHB63352.1]
  F3K97_02205 [QHB62192.1]
GT2+GT111+GT8
  F3K97_09605 [QHB63447.1]
GT4
  F3K97_09070 [QHB63715.1]
  F3K97_02170 [QHB62186.1]
  F3K97_09075 [QHB63716.1]
  F3K97_02850 [QHB62303.1]
  F3K97_04200 (GlgA) [QHB62539.1]
GT28
  F3K97_07795 [QHB63152.1]
GT32
  F3K97_09060 [QHB63353.1]
GT35
  F3K97_00115 (GlgP) [QHB61830.1]
GT51
  F3K97_08795 [QHB63315.1]
  F3K97_00830 [QHB61952.1]
GT111+GT8
  F3K97_09580 [QHB63443.1]
GT119
  F3K97_07800 [QHB63682.1]
  F3K97_00170 [QHB61840.1]
GTnc
  F3K97_09065 [QHB63354.1]
  F3K97_03710 [QHB62447.1]
CE20
  F3K97_02330 [QHB62215.1]
CBM25
  F3K97_09015 (fragment) [QHB63714.1]
CBM48+GH13
  F3K97_01715 (GlgX) [QHB62104.1]
  F3K97_03745 (GlgB) [QHB62453.1]
  F3K97_03830 (GlgX) [QHB62469.1]
  F3K97_09875 [QHB63490.1]
CBM50
  F3K97_07860 [QHB63162.1]